Pathway: Carbon fixation in photosynthetic organisms - Marinomonas pontica
KEGG pathway mpon00710
Organism: Marinomonas pontica (Prokaryotes > Bacteria > other Gammaproteobacteria > Marinomonas)
The steps and any description are KEGG's general ones. This genome's genes are matched to them by orthology.
Only part of this genome's gene assignments is listed here.
Class: Metabolism > Energy metabolism

## Reductive pentose phosphate cycle (Calvin cycle) (module M00165, partly present)
(1) CO2 + D-Ribulose 1,5-bisphosphate => 3-Phospho-D-glycerate. Reaction R00024.
(2) 3-Phospho-D-glycerate => 3-Phospho-D-glyceroyl phosphate. ATP + 3-Phospho-D-glycerate <=> ADP + 3-Phospho-D-glyceroyl phosphate (R01512, EC 2.7.2.3). Catalysed by phosphoglycerate kinase: pgk (MACH16_30680).
(3) 3-Phospho-D-glyceroyl phosphate => D-Glyceraldehyde 3-phosphate. D-Glyceraldehyde 3-phosphate + Orthophosphate + NAD+ <=> 3-Phospho-D-glyceroyl phosphate + NADH + H+ (R01061, EC 1.2.1.12). Catalysed by glyceraldehyde 3-phosphate dehydrogenase (phosphorylating): gap (MACH16_05130), gapA_2 (MACH16_07270).
(4) D-Glyceraldehyde 3-phosphate <=> Glycerone phosphate (R01015, EC 5.3.1.1). Catalysed by triosephosphate isomerase (TIM): tpiA (MACH16_25400).
(5) D-Glyceraldehyde 3-phosphate + Glycerone phosphate => D-Fructose 1,6-bisphosphate. D-Fructose 1,6-bisphosphate <=> Glycerone phosphate + D-Glyceraldehyde 3-phosphate (R01068, EC 4.1.2.13). Catalysed by fructose-bisphosphate aldolase, class II: fba (MACH16_30670).
(6) D-Fructose 1,6-bisphosphate => D-Fructose 6-phosphate. D-Fructose 1,6-bisphosphate + H2O <=> D-Fructose 6-phosphate + Orthophosphate (R00762, EC 3.1.3.11). Catalysed by fructose-1,6-bisphosphatase I: fbp (MACH16_29840).
(7) D-Fructose 6-phosphate + D-Glyceraldehyde 3-phosphate <=> D-Erythrose 4-phosphate + D-Xylulose 5-phosphate (R01067, EC 2.2.1.1). Catalysed by transketolase: tkt (MACH16_30700).
(8) D-Erythrose 4-phosphate + Glycerone phosphate => Sedoheptulose 1,7-bisphosphate. Sedoheptulose 1,7-bisphosphate <=> Glycerone phosphate + D-Erythrose 4-phosphate (R01829, EC 4.1.2.13). Catalysed by fructose-bisphosphate aldolase, class II: fba.
(9) From the product of step 7: D-Erythrose 4-phosphate + D-Fructose 6-phosphate => Sedoheptulose 7-phosphate + D-Glyceraldehyde 3-phosphate. Sedoheptulose 7-phosphate + D-Glyceraldehyde 3-phosphate <=> D-Erythrose 4-phosphate + D-Fructose 6-phosphate (R08575, EC 2.2.1.2). Catalysed by transaldolase: tal (MACH16_17590).
(10) From the product of step 8: Sedoheptulose 1,7-bisphosphate => Sedoheptulose 7-phosphate. Reaction R01845.
(11) Sedoheptulose 7-phosphate + D-Glyceraldehyde 3-phosphate <=> D-Ribose 5-phosphate + D-Xylulose 5-phosphate (R01641, EC 2.2.1.1). Catalysed by transketolase: tkt.
(12) D-Ribose 5-phosphate <=> D-Ribulose 5-phosphate (R01056, EC 5.3.1.6). Catalysed by ribose 5-phosphate isomerase A: rpiA (MACH16_29820).
(13) From the product of step 11: D-Xylulose 5-phosphate => D-Ribulose 5-phosphate. D-Ribulose 5-phosphate <=> D-Xylulose 5-phosphate (R01529, EC 5.1.3.1). Catalysed by ribulose-phosphate 3-epimerase: rpe (MACH16_25060).
(14) D-Ribulose 5-phosphate => D-Ribulose 1,5-bisphosphate. Reaction R01523.

## C4-dicarboxylic acid cycle, phosphoenolpyruvate carboxykinase type (module M00170, partly present)
(1) Phosphoenolpyruvate => Oxaloacetate. Orthophosphate + Oxaloacetate <=> H2O + Phosphoenolpyruvate + CO2 (R00345, EC 4.1.1.31). Catalysed by phosphoenolpyruvate carboxylase: ppc (MACH16_08500).
(2) Oxaloacetate <=> L-Aspartate. Reaction R00355.
(3) L-Aspartate <=> Oxaloacetate. Reaction R00355.
(4) Oxaloacetate => Phosphoenolpyruvate. ATP + Oxaloacetate <=> ADP + Phosphoenolpyruvate + CO2 (R00341, EC 4.1.1.49). Catalysed by phosphoenolpyruvate carboxykinase (ATP): pckA (MACH16_24540).

## Further reactions
  (S)-Malate <=> Pyruvate + CO2. (S)-Malate + NADP+ <=> Pyruvate + CO2 + NADPH + H+ (R00216, EC 1.1.1.40). Catalysed by malate dehydrogenase (oxaloacetate-decarboxylating)(NADP+): MACH16_29620.
